Prephenate biosynthesis in Aliidiomarina iranensis

Class: Metabolic intermediate biosynthesis. Proteins placed by automatic annotation (unreviewed entries).

Sub-pathway: prephenate from chorismate
Step 1 of 1: chorismate mutase (EC 5.4.99.5); prephenate dehydratase (EC 4.2.1.51). Genes: CWE08_10550 (A0A432VRP6)
  chorismate = prephenate [RHEA:13897]
  prephenate + H(+) = 3-phenylpyruvate + CO2 + H2O [RHEA:21648]

Not placed at a step:
Other members. Genes: tyrA (CWE08_05720, A0A432W0Z7)
